MapMan bin: Solute transport > carrier-mediated transport > CPA superfamily > CPA-2 family
Species: Brassica oleracea
Database: MapMan bin assignment (PLAZA 5.0)
Identifier: 24.2.8.2
Parent bin: Solute transport > carrier-mediated transport > CPA superfamily
Child terms with annotated genes: Solute transport > carrier-mediated transport > CPA superfamily > CPA-2 family > proton:monovalent cation antiporter (CHX) (38); Solute transport > carrier-mediated transport > CPA superfamily > CPA-2 family > proton:potassium cation antiporter (KEA) (9)

Solute transport > carrier-mediated transport > CPA superfamily > CPA-2 family > proton:monovalent cation antiporter (CHX) (38):
- BolC1t01816H
- BolC1t03380H
- BolC2t07214H
- BolC2t07446H
- BolC3t12599H
- BolC3t13727H
- BolC3t13876H
- BolC3t14367H
- BolC3t17178H
- BolC3t19213H
- BolC3t20289H
- BolC4t22640H
- BolC4t25455H
- BolC4t25675H
- BolC4t26455H
- BolC4t27255H
- BolC4t27327H
- BolC4t27426H
- BolC4t27634H
- BolC5t29173H
- BolC5t29382H
- BolC5t29383H
- BolC5t30181H
- BolC6t37350H
- BolC6t40346H
- BolC7t41330H
- BolC7t45195H
- BolC7t45799H
- BolC8t47070H
- BolC8t49371H
- BolC8t50503H
- BolC8t52544H
- BolC8t52545H
- BolC8t52616H
- BolC9t54130H
- BolC9t54603H
- BolC9t57890H
- BolSC21t60288H

Solute transport > carrier-mediated transport > CPA superfamily > CPA-2 family > proton:potassium cation antiporter (KEA) (9):
- BolC2t06487H
- BolC4t24382H
- BolC5t28815H
- BolC5t28817H
- BolC7t40635H
- BolC8t51811H
- BolC8t52901H
- BolC9t56144H
- BolC9t59331H
